RNA processing > pre-mRNA splicing > U2-type-intron-specific major spliceosome > U1 small nuclear ribonucleoprotein particle (snRNP) > accessory protein activities > pre-mRNA-processing protein (LUC7)
Triticum turgidum, MapMan bin assignment (PLAZA 5.0)

Identifier: 16.2.1.1.5.2
Parent bin: RNA processing > pre-mRNA splicing > U2-type-intron-specific major spliceosome > U1 small nuclear ribonucleoprotein particle (snRNP) > accessory protein activities

Genes assigned to this bin (6):
TRITD4Av1G215970, TRITD5Bv1G244380, TRITD5Bv1G253590, TRITD6Av1G136180, TRITD6Bv1G128880, TRITD7Bv1G000340
